Pathway: Chronic myeloid leukemia - Zalophus californianus (California sea lion)
KEGG pathway zca05220
Organism: Zalophus californianus (California sea lion) (Eukaryotes > Animals > Mammals > Carnivora)
The steps and any description are KEGG's general ones. This genome's genes are matched to them by orthology.
Class: Human Diseases > Cancer: specific types

Interactions and regulation (reference wiring, genes placed by orthology)
  Key: -> activation, -| inhibition, => induced expression, =| repressed expression, --- binding, -+- dissociation, ..> indirect effect, -/- lost interaction, ... state change.
  ABL1/BCR -> GRB2; STAT5B/113939059 [STAT5A]
  ABL1/BCR -> the complex of CRKL/CRK + CBL; SHC1 group (SHC1, SHC2, SHC3, SHC4) (phosphorylation)
  ABL1/BCR ..> MYC
  the complex of CRKL/CRK + CBL -> PIK3CB group (PIK3CB, PIK3CA, PIK3CD, PIK3R3, PIK3R2, PIK3R1)
  PIK3CB group is linked to AKT1/AKT3/AKT2 via Phosphatidylinositol-3,4,5-trisphosphate
  AKT1/AKT3/AKT2 -> CHUK group (CHUK, IKBKB, IKBKG, 113930597 [IKBKG], 118356554 [IKBKG]); MDM2 (phosphorylation)
  AKT1/AKT3/AKT2 -| BAD; CDKN1B (phosphorylation)
  BAD -| BCL2L1
  CHUK group phosphorylates NFKBIA
  MDM2 -| TP53
  GRB2 -> GAB2; SOS2/SOS1
  GAB2 -> PIK3CB group; PTPN11/113934090 [PTPN11]
  SOS2/SOS1 -> HRAS/KRAS/NRAS
  HRAS/KRAS/NRAS -> BRAF/RAF1/ARAF
  BRAF/RAF1/ARAF -> MAP2K1/MAP2K2 (phosphorylation)
  MAP2K1/MAP2K2 -> MAPK1/MAPK3 (phosphorylation)
  STAT5B/113939059 [STAT5A] => BCL2L1
  NFKB1/RELA -+- NFKBIA
  TP53 => CDKN1A
  CDKN1A -| the complex of CDK4/CDK6 + CCND1
  the complex of CDK4/CDK6 + CCND1 phosphorylates RB1
  TP53 -/- CDKN1A; GADD45A/GADD45B/GADD45G; BAX; BAK1; DDB2; POLK
  E2F1/E2F2/E2F3 -+- RB1
  TGFB1/TGFB2/TGFB3 -> the complex of TGFBR2 + TGFBR1
  the complex of TGFBR2 + TGFBR1 -> SMAD3 (phosphorylation)
  SMAD4 --- SMAD3
  MECOM -> the complex of HDAC2/HDAC1/113930489 [HDAC1_2] + CTBP2/CTBP1
  MECOM/RUNX1 -> the complex of HDAC2/HDAC1/113930489 [HDAC1_2] + CTBP2/CTBP1

Genes
  PIK3CB (113917022): phosphatidylinositol 4,5-bisphosphate 3-kinase catalytic subunit beta isoform isoform X1 [K00922; EC 2.7.1.153]
  PIK3CA (113918898): phosphatidylinositol 4,5-bisphosphate 3-kinase catalytic subunit alpha isoform [K00922; EC 2.7.1.153]
  PIK3CD (113924761): phosphatidylinositol 4,5-bisphosphate 3-kinase catalytic subunit delta isoform isoform X1 [K00922; EC 2.7.1.153]
  CDK4 (113921783): cyclin-dependent kinase 4 [K02089; EC 2.7.11.22]
  CDK6 (113911106): cyclin-dependent kinase 6 [K02091; EC 2.7.11.22]
  BAD (113914539): bcl2-associated agonist of cell death [K02158]
  BAX (113935677): apoptosis regulator BAX isoform X1 [K02159]
  NFKB1 (113924266): nuclear factor NF-kappa-B p105 subunit isoform X1 [K02580]
  PIK3R3 (113911688): phosphatidylinositol 3-kinase regulatory subunit gamma isoform X1 [K02649]
  PIK3R2 (113917179): phosphatidylinositol 3-kinase regulatory subunit beta [K02649]
  PIK3R1 (113928897): phosphatidylinositol 3-kinase regulatory subunit alpha isoform X1 [K02649]
  HRAS (113914876): GTPase HRas isoform X1 [K02833]
  SOS2 (113908972): son of sevenless homolog 2 isoform X1 [K03099]
  SOS1 (113937127): son of sevenless homolog 1 isoform X1 [K03099]
  POLK (113928435): DNA polymerase kappa isoform X1 [K03511; EC 2.7.7.7]
  GRB2 (113939579): growth factor receptor-bound protein 2 isoform X1 [K04364]
  BRAF (113911009): serine/threonine-protein kinase B-raf isoform X1 [K04365; EC 2.7.11.1]
  RAF1 (113916244): RAF proto-oncogene serine/threonine-protein kinase isoform X1 [K04366; EC 2.7.11.1]
  MAP2K1 (113908979): dual specificity mitogen-activated protein kinase kinase 1 isoform X1 [K04368; EC 2.7.12.2]
  MAP2K2 (113917006): dual specificity mitogen-activated protein kinase kinase 2 isoform X1 [K04369; EC 2.7.12.2]
  MAPK1 (113912320): mitogen-activated protein kinase 1 [K04371; EC 2.7.11.24]
  MAPK3 (113933258): mitogen-activated protein kinase 3 [K04371; EC 2.7.11.24]
  MYC (113911568): myc proto-oncogene protein isoform X1 [K04377]
  TGFBR2 (113916407): TGF-beta receptor type-2 [K04388; EC 2.7.11.30]
  GADD45A (113909653): growth arrest and DNA damage-inducible protein GADD45 alpha isoform X1 [K04402]
  GADD45B (113916383): growth arrest and DNA damage-inducible protein GADD45 beta [K04402]
  GADD45G (113934058): growth arrest and DNA damage-inducible protein GADD45 gamma [K04402]
  CRKL (113912750): crk-like protein [K04438]
  CRK (113939500): adapter molecule crk isoform X1 [K04438]
  TP53 (113939587): cellular tumor antigen p53 isoform X1 [K04451]
  AKT1 (113910017): RAC-alpha serine/threonine-protein kinase isoform X1 [K04456; EC 2.7.11.1]
  AKT3 (113932035): RAC-gamma serine/threonine-protein kinase isoform X1 [K04456; EC 2.7.11.1]
  AKT2 (113935537): RAC-beta serine/threonine-protein kinase isoform X1 [K04456; EC 2.7.11.1]
  MECOM (113916913): histone-lysine N-methyltransferase MECOM isoform X1 [K04462; EC 2.1.1.367]
  CHUK (113923411): inhibitor of nuclear factor kappa-B kinase subunit alpha isoform X1 [K04467; EC 2.7.11.10]
  CTBP2 (113919408): LOW QUALITY PROTEIN: C-terminal-binding protein 2 [K04496; EC 1.1.1.428]
  CTBP1 (113925127): C-terminal-binding protein 1 isoform X1 [K04496; EC 1.1.1.428]
  SMAD4 (113912422): mothers against decapentaplegic homolog 4 isoform X1 [K04501]
  CCND1 (113914083): G1/S-specific cyclin-D1 [K04503]
  BCL2L1 (113936987): bcl-2-like protein 1 [K04570]
  TGFBR1 (113934484): LOW QUALITY PROTEIN: TGF-beta receptor type-1 [K04674; EC 2.7.11.30]
  CBL (113914209): E3 ubiquitin-protein ligase CBL isoform X1 [K04707; EC 2.3.2.27]
  NFKBIA (113910226): NF-kappa-B inhibitor alpha isoform X1 [K04734]
  RELA (113914948): transcription factor p65 [K04735]
  HDAC2 (113927248): histone deacetylase 2 isoform X1 [K06067; EC 3.5.1.98]
  113930489: LOW QUALITY PROTEIN: histone deacetylase 2-like [K06067; EC 3.5.1.98]
  HDAC1 (113932692): histone deacetylase 1 [K06067; EC 3.5.1.98]
  SHC1 (113933024): SHC-transforming protein 1 isoform X1 [K06279]
  RB1 (113919651): retinoblastoma-associated protein isoform X1 [K06618]
  ABL1 (113934229): tyrosine-protein kinase ABL1 isoform X1 [K06619; EC 2.7.10.2]
  E2F3 (113927180): transcription factor E2F3 isoform X1 [K06620]
  CDKN1B (113922890): cyclin-dependent kinase inhibitor 1B [K06624]
  CDKN1A (113927327): cyclin-dependent kinase inhibitor 1 [K06625]
  MDM2 (113921844): E3 ubiquitin-protein ligase Mdm2 isoform X1 [K06643; EC 2.3.2.27]
  IKBKB (113924180): LOW QUALITY PROTEIN: inhibitor of nuclear factor kappa-B kinase subunit beta [K07209; EC 2.7.11.10]
  113930597: inhibitor of nuclear factor kappa-B kinase subunit gamma [K07210]
  IKBKG (113930605): NF-kappa-B essential modulator isoform X1 [K07210]
  118356554: inhibitor of nuclear factor kappa-B kinase subunit gamma [K07210]
  PTPN11 (113912429): tyrosine-protein phosphatase non-receptor type 11 isoform X1 [K07293; EC 3.1.3.48]
  113934090: LOW QUALITY PROTEIN: tyrosine-protein phosphatase non-receptor type 11-like [K07293; EC 3.1.3.48]
  KRAS (113921792): GTPase KRas isoform X1 [K07827]
  NRAS (113931879): GTPase NRas [K07828]
  GAB2 (113914003): GRB2-associated-binding protein 2 [K08091]
  RUNX1 (113916631): runt-related transcription factor 1 isoform X1 [K08367]
  ARAF (113930205): serine/threonine-protein kinase A-Raf [K08845; EC 2.7.11.1]
  BCR (113912414): breakpoint cluster region protein [K08878; EC 2.7.11.1]
  E2F2 (113912376): transcription factor E2F2 [K09389]
  DDB2 (113913864): DNA damage-binding protein 2 isoform X1 [K10140]
  113939059: signal transducer and activator of transcription 5A [K11223]
  STAT5B (113939349): signal transducer and activator of transcription 5B [K11224]
  TGFB1 (113936424): transforming growth factor beta-1 proprotein isoform X1 [K13375]
  TGFB2 (113932123): transforming growth factor beta-2 proprotein isoform X1 [K13376]
  TGFB3 (113910186): transforming growth factor beta-3 proprotein isoform X1 [K13377]
  BAK1 (113927365): bcl-2 homologous antagonist/killer isoform X1 [K14021]
  SHC2 (113917867): SHC-transforming protein 2 isoform X1 [K17447]
  SHC3 (113935041): SHC-transforming protein 3 isoform X1 [K17448]
  SHC4 (113909494): SHC-transforming protein 4 isoform X1 [K17449]
  E2F1 (113938493): transcription factor E2F1 [K17454]
  SMAD3 (113909118): mothers against decapentaplegic homolog 3 isoform X1 [K23605]
